A KEGG organism pathway
Organism: Anaerostipes hadrus (Prokaryotes > Bacteria > Clostridia > Anaerostipes)
The steps and any description are KEGG's general ones. This genome's genes are matched to them by orthology.

Interactions and regulation (reference wiring, genes placed by orthology):
* Polymyxin B (INN) activates CL2_02090 [graS].

Genes:
* CL2_22050: N-acetylmuramoyl-L-alanine amidase [K01448; EC 3.5.1.28]
* CL2_10960: N-acetylmuramoyl-L-alanine amidase [K01448; EC 3.5.1.28]
* CL2_10970: N-acetylmuramoyl-L-alanine amidase [K01448; EC 3.5.1.28]
* CL2_26530: N-acetylmuramoyl-L-alanine amidase [K01448; EC 3.5.1.28]
* CL2_15390: N-acetylmuramoyl-L-alanine amidase [K01448; EC 3.5.1.28]
* CL2_16970: N-acetylmuramoyl-L-alanine amidase [K01448; EC 3.5.1.28]
* CL2_30220: Bacterial SH3 domain./N-acetylmuramoyl-L-alanine amidase. [K01448; EC 3.5.1.28]
* CL2_24280: Trypsin-like serine proteases, typically periplasmic, contain C-terminal PDZ domain [K04771; EC 3.4.21.107]
* CL2_08370: Peptidyl-prolyl cis-trans isomerase (rotamase)-cyclophilin family [K03767; EC 5.2.1.8]
* CL2_02090: Histidine kinase-, DNA gyrase B-, and HSP90-like ATPase. [K19077; EC 2.7.13.3]

Name of this pathway: Cationic antimicrobial peptide (CAMP) resistance - Anaerostipes hadrus
KEGG pathway bprl01503
Class: Human Diseases > Drug resistance: antimicrobial
